Phosphatidylethanolamine biosynthesis in Planococcus maitriensis

Class: Phospholipid metabolism. Proteins placed by automatic annotation (unreviewed entries).

Other members. Genes: DP119_07610 (A0A365K7A8)
